L-phenylalanine degradation in Chelonoidis abingdonii

Class: Amino-acid degradation. Proteins placed by automatic annotation (unreviewed entries).

Sub-pathway: acetoacetate and fumarate from L-phenylalanine
Step 1 of 6: phenylalanine 4-monooxygenase (EC 1.14.16.1). Genes: PAH (A0A8C0GP30)
  (6R)-L-erythro-5,6,7,8-tetrahydrobiopterin + L-phenylalanine + O2 = (4aS,6R)-4a-hydroxy-L-erythro-5,6,7,8-tetrahydrobiopterin + L-tyrosine [RHEA:20273]
Step 2 of 6: tyrosine transaminase (EC 2.6.1.5); aromatic-amino-acid transaminase (EC 2.6.1.57). Genes: TAT (A0A8C0ITY6)
  L-tyrosine + 2-oxoglutarate = 3-(4-hydroxyphenyl)pyruvate + L-glutamate [RHEA:15093]
Step 5 of 6: maleylacetoacetate isomerase (EC 5.2.1.2). Genes: GSTZ1 (A0A8C0JEI6)
  4-maleylacetoacetate = 4-fumarylacetoacetate [RHEA:14817]
Step 6 of 6: fumarylacetoacetase (EC 3.7.1.2). Genes: FAH (A0A8C0G5R4)
  4-fumarylacetoacetate + H2O = acetoacetate + fumarate + H(+) [RHEA:10244]

Not placed at a step:
Other members. Genes: HGD (A0A8C0GUR6)
